# RNA biosynthesis > DNA-dependent RNA polymerase complexes > RNA polymerase I complex > subunit NRPA1

Organism: Solanum lycopersicum
Source: MapMan bin assignment (MapMan store resource 539)

Genes assigned to this bin (1):
- LOC101260591 (DNA-directed RNA polymerase I subunit 1)

Identifier: 15.1.1.1
Parent bin: RNA biosynthesis > DNA-dependent RNA polymerase complexes > RNA polymerase I complex
